Pathway: Pentose and glucuronate interconversions - Bifidobacterium pseudolongum
KEGG pathway bpsp00040
Organism: Bifidobacterium pseudolongum (Prokaryotes > Bacteria > Actinomycetota > Bifidobacterium)
The steps and any description are KEGG's general ones. This genome's genes are matched to them by orthology.
Class: Metabolism > Carbohydrate metabolism

[Reactions]
  UDP-glucose <=> UDP-glucuronate. UDP-glucose + H2O + 2 NAD+ <=> UDP-glucuronate + 2 NADH + 2 H+ (R00286, EC 1.1.1.22). Catalysed by UDPglucose 6-dehydrogenase: AH67_07490.
  D-Xylulose <=> D-Xylulose 5-phosphate. ATP + D-Xylulose <=> ADP + D-Xylulose 5-phosphate (R01639, EC 2.7.1.17). Catalysed by xylulokinase: AH67_02865.
  D-Glucose 1-phosphate => UDP-glucose. UTP + D-Glucose 1-phosphate <=> Diphosphate + UDP-glucose (R00289, EC 2.7.7.9). Catalysed by UTP--glucose-1-phosphate uridylyltransferase: AH67_04365.
  D-Xylose <=> D-Xylulose (R01432, EC 5.3.1.5). Catalysed by xylose isomerase: AH67_02810.
  D-Ribulose 5-phosphate <=> D-Xylulose 5-phosphate (R01529, EC 5.1.3.1). Catalysed by ribulose-phosphate 3-epimerase: AH67_04290.
  L-Arabinose <=> L-Ribulose (R01761, EC 5.3.1.4). Catalysed by L-arabinose isomerase: AH67_00315.
  L-Ribulose 5-phosphate <=> D-Xylulose 5-phosphate (R05850, EC 5.1.3.4). Catalysed by L-ribulose-5-phosphate 4-epimerase: AH67_00310.
